Organism: Malus domestica
Source: PlantRegMap (part 1 of 5)
Method: promoter scan with the factor's binding motif, no further support

Genes with the motif in their promoter (10036):
MDP0000227830, MDP0000224275, MDP0000410378, MDP0000229527, MDP0000289042, MDP0000280688, MDP0000143696, MDP0000315320, MDP0000658686, MDP0000134248, MDP0000748146, MDP0000807600, MDP0000345119, MDP0000173434, MDP0000254069, MDP0000198698, MDP0000887754, MDP0000270428, MDP0000178745, MDP0000221177, MDP0000121526, MDP0000950376, MDP0000265468, MDP0000394162, MDP0000152700,
MDP0000273495, MDP0000264934, MDP0000742797, MDP0000265868, MDP0000291093, MDP0000140187, MDP0000307917, MDP0000243770, MDP0000219778, MDP0000135021, MDP0000228919, MDP0000275619, MDP0000311594, MDP0000255053, MDP0000781875, MDP0000245553, MDP0000853621, MDP0000300100, MDP0000278475, MDP0000164958, MDP0000885924, MDP0000319669, MDP0000124089, MDP0000254058, MDP0000191256,
MDP0000236779, MDP0000292315, MDP0000299180, MDP0000120214, MDP0000186226, MDP0000595826, MDP0000284522, MDP0000234344, MDP0000881546, MDP0000213404, MDP0000125428, MDP0000127499, MDP0000241266, MDP0000904071, MDP0000186399, MDP0000827008, MDP0000627305, MDP0000322245, MDP0000258831, MDP0000637757, MDP0000261248, MDP0000143434, MDP0000356032, MDP0000146296, MDP0000617396,
MDP0000877369, MDP0000717044, MDP0000819523, MDP0000314786, MDP0000193300, MDP0000820273, MDP0000289337, MDP0000260092, MDP0000322575, MDP0000189196, MDP0000298689, MDP0000295072, MDP0000255481, MDP0000165646, MDP0000234078, MDP0000378984, MDP0000153068, MDP0000441918, MDP0000175835, MDP0000358933, MDP0000228500, MDP0000273948, MDP0000181722, MDP0000301638, MDP0000805749,
MDP0000126184, MDP0000131763, MDP0000360218, MDP0000172855, MDP0000306572, MDP0000274670, MDP0000150764, MDP0000245204, MDP0000199327, MDP0000397215, MDP0000415733, MDP0000235350, MDP0000332261, MDP0000583574, MDP0000319367, MDP0000672487, MDP0000312778, MDP0000135469, MDP0000297818, MDP0000223079, MDP0000438765, MDP0000137170, MDP0000247406, MDP0000677014, MDP0000283548,
MDP0000692464, MDP0000487042, MDP0000185820, MDP0000154312, MDP0000190008, MDP0000412192, MDP0000241662, MDP0000260618, MDP0000610962, MDP0000138570, MDP0000152094, MDP0000396778, MDP0000145676, MDP0000667377, MDP0000184246, MDP0000260027, MDP0000895339, MDP0000154580, MDP0000852479, MDP0000584292, MDP0000283921, MDP0000232809, MDP0000268694, MDP0000389664, MDP0000198209,
MDP0000271965, MDP0000150399, MDP0000119002, MDP0000244939, MDP0000244593, MDP0000167161, MDP0000306580, MDP0000389735, MDP0000156156, MDP0000208223, MDP0000343354, MDP0000169463, MDP0000389544, MDP0000219689, MDP0000880721, MDP0000120608, MDP0000211611, MDP0000156376, MDP0000278586, MDP0000154789, MDP0000192868, MDP0000555484, MDP0000816260, MDP0000264722, MDP0000569169,
MDP0000880252, MDP0000430242, MDP0000189681, MDP0000251940, MDP0000239775, MDP0000185594, MDP0000547836, MDP0000186627, MDP0000765592, MDP0000182673, MDP0000286811, MDP0000309903, MDP0000283081, MDP0000231718, MDP0000242456, MDP0000656844, MDP0000431306, MDP0000159973, MDP0000198699, MDP0000902602, MDP0000261707, MDP0000158229, MDP0000343876, MDP0000599805, MDP0000262845,
MDP0000205026, MDP0000151362, MDP0000555468, MDP0000854534, MDP0000217147, MDP0000281524, MDP0000818946, MDP0000298711, MDP0000272426, MDP0000497279, MDP0000217401, MDP0000271130, MDP0000122716, MDP0000266191, MDP0000259205, MDP0000120033, MDP0000254562, MDP0000318233, MDP0000345477, MDP0000274391, MDP0000154945, MDP0000158304, MDP0000588137, MDP0000744586, MDP0000190231,
MDP0000753946, MDP0000132521, MDP0000722117, MDP0000360720, MDP0000353707, MDP0000124016, MDP0000167389, MDP0000175875, MDP0000150480, MDP0000607471, MDP0000280469, MDP0000175904, MDP0000298333, MDP0000299568, MDP0000772740, MDP0000124675, MDP0000328996, MDP0000164409, MDP0000240395, MDP0000149623, MDP0000877166, MDP0000236778, MDP0000894596, MDP0000267621, MDP0000186547,
MDP0000252149, MDP0000713403, MDP0000314156, MDP0000658949, MDP0000625459, MDP0000232609, MDP0000869939, MDP0000870970, MDP0000263431, MDP0000265760, MDP0000264260, MDP0000010610, MDP0000546021, MDP0000320805, MDP0000277099, MDP0000789537, MDP0000317621, MDP0000391811, MDP0000161239, MDP0000316633, MDP0000680699, MDP0000681569, MDP0000174334, MDP0000850569, MDP0000217485,
MDP0000413940, MDP0000418187, MDP0000161016, MDP0000524927, MDP0000701734, MDP0000195583, MDP0000299981, MDP0000526363, MDP0000297929, MDP0000624780, MDP0000576390, MDP0000201850, MDP0000143342, MDP0000663500, MDP0000174437, MDP0000668785, MDP0000242267, MDP0000545379, MDP0000687155, MDP0000142785, MDP0000625647, MDP0000686885, MDP0000201754, MDP0000236775, MDP0000160047,
MDP0000826790, MDP0000405563, MDP0000236521, MDP0000940496, MDP0000357374, MDP0000167283, MDP0000342912, MDP0000125313, MDP0000734117, MDP0000900326, MDP0000244749, MDP0000246502, MDP0000150425, MDP0000596287, MDP0000159873, MDP0000225698, MDP0000788016, MDP0000686790, MDP0000762135, MDP0000134105, MDP0000319956, MDP0000246448, MDP0000795821, MDP0000244230, MDP0000150162,
MDP0000336276, MDP0000362177, MDP0000272253, MDP0000673701, MDP0000331808, MDP0000260770, MDP0000207309, MDP0000920434, MDP0000587310, MDP0000869129, MDP0000727894, MDP0000582139, MDP0000884524, MDP0000271256, MDP0000913030, MDP0000607841, MDP0000417687, MDP0000215420, MDP0000200864, MDP0000873427, MDP0000838523, MDP0000315009, MDP0000227319, MDP0000275865, MDP0000290979,
MDP0000250399, MDP0000376664, MDP0000194053, MDP0000832385, MDP0000241233, MDP0000291866, MDP0000899407, MDP0000190093, MDP0000221625, MDP0000732246, MDP0000906893, MDP0000292029, MDP0000824664, MDP0000629109, MDP0000130509, MDP0000137221, MDP0000295432, MDP0000919264, MDP0000687787, MDP0000227405, MDP0000264403, MDP0000216271, MDP0000136601, MDP0000314620, MDP0000818967,
MDP0000228109, MDP0000505439, MDP0000270189, MDP0000215609, MDP0000252840, MDP0000723073, MDP0000130090, MDP0000183588, MDP0000682992, MDP0000183326, MDP0000285637, MDP0000302650, MDP0000259439, MDP0000399190, MDP0000127939, MDP0000391578, MDP0000321320, MDP0000943585, MDP0000240383, MDP0000131346, MDP0000541406, MDP0000187268, MDP0000336545, MDP0000229405, MDP0000253264,
MDP0000173822, MDP0000175433, MDP0000356427, MDP0000155205, MDP0000325346, MDP0000226045, MDP0000167257, MDP0000604990, MDP0000205158, MDP0000223937, MDP0000262142, MDP0000172801, MDP0000231945, MDP0000244574, MDP0000248545, MDP0000945608, MDP0000235118, MDP0000819605, MDP0000691718, MDP0000310615, MDP0000197281, MDP0000296283, MDP0000300397, MDP0000253298, MDP0000157147,
MDP0000171277, MDP0000640130, MDP0000297529, MDP0000342589, MDP0000143677, MDP0000783760, MDP0000157506, MDP0000314009, MDP0000376678, MDP0000162509, MDP0000824445, MDP0000392979, MDP0000864240, MDP0000259187, MDP0000757883, MDP0000728984, MDP0000638242, MDP0000282605, MDP0000131913, MDP0000320719, MDP0000232025, MDP0000086382, MDP0000682227, MDP0000264884, MDP0000736994,
MDP0000302708, MDP0000315335, MDP0000535062, MDP0000161376, MDP0000206669, MDP0000254491, MDP0000306801, MDP0000304527, MDP0000246308, MDP0000210865, MDP0000153790, MDP0000461893, MDP0000274007, MDP0000349724, MDP0000312748, MDP0000309136, MDP0000125445, MDP0000318284, MDP0000134135, MDP0000175169, MDP0000212716, MDP0000144846, MDP0000628330, MDP0000535947, MDP0000621946,
MDP0000239956, MDP0000462396, MDP0000166689, MDP0000256414, MDP0000477621, MDP0000306054, MDP0000122397, MDP0000288253, MDP0000706439, MDP0000269956, MDP0000530864, MDP0000161417, MDP0000361542, MDP0000288481, MDP0000155774, MDP0000194025, MDP0000836363, MDP0000239885, MDP0000189484, MDP0000856834, MDP0000756398, MDP0000617459, MDP0000378945, MDP0000255883, MDP0000262759,
MDP0000204191, MDP0000296545, MDP0000326332, MDP0000241955, MDP0000033287, MDP0000188101, MDP0000142188, MDP0000162514, MDP0000185222, MDP0000147858, MDP0000195940, MDP0000160248, MDP0000087056, MDP0000192387, MDP0000823956, MDP0000485776, MDP0000201427, MDP0000141009, MDP0000175922, MDP0000349802, MDP0000186548, MDP0000614155, MDP0000316218, MDP0000897036, MDP0000231385,
MDP0000155869, MDP0000293582, MDP0000121116, MDP0000183506, MDP0000295088, MDP0000266531, MDP0000319418, MDP0000662095, MDP0000250093, MDP0000127993, MDP0000426862, MDP0000258332, MDP0000145525, MDP0000241699, MDP0000221154, MDP0000494502, MDP0000278904, MDP0000500732, MDP0000247287, MDP0000255806, MDP0000341454, MDP0000296364, MDP0000266343, MDP0000154475, MDP0000199228,
MDP0000373964, MDP0000201745, MDP0000281591, MDP0000265899, MDP0000195554, MDP0000532342, MDP0000898473, MDP0000190066, MDP0000352140, MDP0000859392, MDP0000547069, MDP0000200219, MDP0000196157, MDP0000232665, MDP0000758050, MDP0000265911, MDP0000136422, MDP0000243418, MDP0000200799, MDP0000319263, MDP0000307634, MDP0000252634, MDP0000151989, MDP0000622107, MDP0000161691,
MDP0000156675, MDP0000158980, MDP0000766771, MDP0000192747, MDP0000234385, MDP0000155098, MDP0000143860, MDP0000140233, MDP0000289412, MDP0000675622, MDP0000419619, MDP0000363002, MDP0000143488, MDP0000849514, MDP0000239241, MDP0000336146, MDP0000350718, MDP0000785886, MDP0000307567, MDP0000134418, MDP0000785871, MDP0000633623, MDP0000362000, MDP0000154435, MDP0000917798,
MDP0000248817, MDP0000221850, MDP0000263713, MDP0000204969, MDP0000180936, MDP0000172376, MDP0000773502, MDP0000270083, MDP0000323854, MDP0000281828, MDP0000447920, MDP0000904290, MDP0000139807, MDP0000127324, MDP0000932247, MDP0000891627, MDP0000911665, MDP0000205111, MDP0000235017, MDP0000136501, MDP0000482620, MDP0000183688, MDP0000894622, MDP0000148722, MDP0000130760,
MDP0000280416, MDP0000822841, MDP0000676565, MDP0000727333, MDP0000666211, MDP0000670637, MDP0000253764, MDP0000199269, MDP0000137366, MDP0000255534, MDP0000257212, MDP0000302120, MDP0000319957, MDP0000949591, MDP0000271244, MDP0000199531, MDP0000126939, MDP0000192092, MDP0000280348, MDP0000341021, MDP0000143596, MDP0000206858, MDP0000273973, MDP0000296057, MDP0000679625,
MDP0000140429, MDP0000314797, MDP0000182968, MDP0000256057, MDP0000237086, MDP0000157869, MDP0000922476, MDP0000253362, MDP0000301101, MDP0000308523, MDP0000290698, MDP0000178796, MDP0000183257, MDP0000297521, MDP0000139228, MDP0000208090, MDP0000263645, MDP0000482384, MDP0000249285, MDP0000240321, MDP0000437754, MDP0000169405, MDP0000198974, MDP0000238928, MDP0000185979,
MDP0000289059, MDP0000257140, MDP0000446955, MDP0000303619, MDP0000627392, MDP0000249078, MDP0000358435, MDP0000472408, MDP0000774664, MDP0000246935, MDP0000523959, MDP0000191663, MDP0000153290, MDP0000179859, MDP0000277557, MDP0000160436, MDP0000290494, MDP0000222389, MDP0000905717, MDP0000320033, MDP0000293044, MDP0000653679, MDP0000275713, MDP0000259357, MDP0000619285,
MDP0000238650, MDP0000250980, MDP0000149474, MDP0000137740, MDP0000933306, MDP0000311287, MDP0000265065, MDP0000141898, MDP0000269869, MDP0000337954, MDP0000166877, MDP0000866082, MDP0000279905, MDP0000266765, MDP0000301893, MDP0000234929, MDP0000462818, MDP0000761794, MDP0000141631, MDP0000604089, MDP0000895282, MDP0000709727, MDP0000903197, MDP0000306327, MDP0000243858,
MDP0000313865, MDP0000161505, MDP0000368468, MDP0000622549, MDP0000223546, MDP0000193371, MDP0000297225, MDP0000274063, MDP0000506720, MDP0000245467, MDP0000120425, MDP0000388090, MDP0000272079, MDP0000200963, MDP0000701552, MDP0000172837, MDP0000606998, MDP0000545129, MDP0000735768, MDP0000260399, MDP0000623089, MDP0000423334, MDP0000172961, MDP0000243995, MDP0000349983,
MDP0000253438, MDP0000269445, MDP0000676131, MDP0000204371, MDP0000729215, MDP0000159089, MDP0000498460, MDP0000571954, MDP0000238099, MDP0000137878, MDP0000234849, MDP0000194731, MDP0000133245, MDP0000280385, MDP0000813278, MDP0000900994, MDP0000245722, MDP0000293749, MDP0000122465, MDP0000306013, MDP0000216605, MDP0000135482, MDP0000205657, MDP0000266721, MDP0000867608,
MDP0000338280, MDP0000739927, MDP0000352025, MDP0000294789, MDP0000297466, MDP0000278577, MDP0000131279, MDP0000173477, MDP0000282921, MDP0000303666, MDP0000232619, MDP0000232393, MDP0000287566, MDP0000271903, MDP0000266770, MDP0000207829, MDP0000624572, MDP0000155207, MDP0000268941, MDP0000246572, MDP0000176412, MDP0000211280, MDP0000306427, MDP0000252536, MDP0000151484,
MDP0000164415, MDP0000229469, MDP0000730072, MDP0000319753, MDP0000132346, MDP0000551974, MDP0000215219, MDP0000462713, MDP0000187988, MDP0000329966, MDP0000142861, MDP0000298489, MDP0000464755, MDP0000208207, MDP0000146054, MDP0000424037, MDP0000124927, MDP0000134594, MDP0000255857, MDP0000368225, MDP0000830882, MDP0000640923, MDP0000296712, MDP0000294430, MDP0000262661,
MDP0000265461, MDP0000549344, MDP0000133347, MDP0000320797, MDP0000288817, MDP0000383765, MDP0000402954, MDP0000235846, MDP0000240449, MDP0000889757, MDP0000214851, MDP0000228303, MDP0000143004, MDP0000547261, MDP0000160227, MDP0000320615, MDP0000357005, MDP0000195912, MDP0000788371, MDP0000250568, MDP0000190810, MDP0000240142, MDP0000297634, MDP0000229611, MDP0000320319,
MDP0000780674, MDP0000171642, MDP0000904458, MDP0000525928, MDP0000145323, MDP0000903665, MDP0000870406, MDP0000163852, MDP0000180821, MDP0000178575, MDP0000303579, MDP0000245234, MDP0000306900, MDP0000351627, MDP0000855903, MDP0000215237, MDP0000933900, MDP0000287328, MDP0000264793, MDP0000723914, MDP0000173924, MDP0000199325, MDP0000259176, MDP0000283089, MDP0000715815,
MDP0000863352, MDP0000179984, MDP0000719464, MDP0000231337, MDP0000236317, MDP0000199036, MDP0000119800, MDP0000697980, MDP0000217355, MDP0000285617, MDP0000301199, MDP0000171230, MDP0000176958, MDP0000135303, MDP0000235597, MDP0000124669, MDP0000140313, MDP0000218073, MDP0000879133, MDP0000796276, MDP0000881736, MDP0000242685, MDP0000221204, MDP0000126286, MDP0000825399,
MDP0000563240, MDP0000218361, MDP0000190529, MDP0000872204, MDP0000829438, MDP0000849148, MDP0000281371, MDP0000177183, MDP0000279568, MDP0000523942, MDP0000128651, MDP0000211002, MDP0000308717, MDP0000801478, MDP0000126467, MDP0000263417, MDP0000143092, MDP0000228441, MDP0000319775, MDP0000289294, MDP0000467244, MDP0000221859, MDP0000643328, MDP0000151553, MDP0000455990,
MDP0000632704, MDP0000128820, MDP0000784168, MDP0000932036, MDP0000269058, MDP0000610239, MDP0000262639, MDP0000142739, MDP0000200696, MDP0000309279, MDP0000200853, MDP0000134906, MDP0000141949, MDP0000138215, MDP0000320477, MDP0000138668, MDP0000318535, MDP0000138824, MDP0000232179, MDP0000161033, MDP0000195348, MDP0000729522, MDP0000231657, MDP0000359411, MDP0000210058,
MDP0000120484, MDP0000208137, MDP0000142966, MDP0000629768, MDP0000277088, MDP0000248017, MDP0000302103, MDP0000167387, MDP0000691963, MDP0000762760, MDP0000277499, MDP0000193091, MDP0000486576, MDP0000154892, MDP0000217184, MDP0000509993, MDP0000126269, MDP0000368231, MDP0000843169, MDP0000290090, MDP0000149471, MDP0000125237, MDP0000630796, MDP0000241773, MDP0000700189,
MDP0000162583, MDP0000453276, MDP0000209431, MDP0000271423, MDP0000155304, MDP0000269848, MDP0000207571, MDP0000358346, MDP0000597607, MDP0000318073, MDP0000258737, MDP0000425955, MDP0000234546, MDP0000142446, MDP0000329524, MDP0000256949, MDP0000275613, MDP0000129809, MDP0000224341, MDP0000465581, MDP0000150157, MDP0000204120, MDP0000132840, MDP0000272168, MDP0000348552,
MDP0000128438, MDP0000783034, MDP0000295540, MDP0000245640, MDP0000298564, MDP0000182939, MDP0000258868, MDP0000201726, MDP0000184459, MDP0000755796, MDP0000577543, MDP0000172607, MDP0000889987, MDP0000409821, MDP0000233454, MDP0000671884, MDP0000266406, MDP0000294444, MDP0000460930, MDP0000276703, MDP0000274668, MDP0000281232, MDP0000329192, MDP0000223679, MDP0000252034,
MDP0000485895, MDP0000664405, MDP0000256894, MDP0000152287, MDP0000197886, MDP0000138249, MDP0000782890, MDP0000908326, MDP0000293970, MDP0000238674, MDP0000378041, MDP0000314407, MDP0000145996, MDP0000189368, MDP0000322413, MDP0000163274, MDP0000319661, MDP0000040248, MDP0000811918, MDP0000413509, MDP0000418263, MDP0000820780, MDP0000314207, MDP0000132977, MDP0000532631,
MDP0000530525, MDP0000263295, MDP0000132360, MDP0000493647, MDP0000499091, MDP0000552015, MDP0000266067, MDP0000192877, MDP0000306976, MDP0000759447, MDP0000392624, MDP0000190132, MDP0000326359, MDP0000221150, MDP0000325746, MDP0000165783, MDP0000157397, MDP0000311885, MDP0000101302, MDP0000707372, MDP0000142765, MDP0000525211, MDP0000138742, MDP0000269381, MDP0000149417,
MDP0000695520, MDP0000230913, MDP0000298748, MDP0000321078, MDP0000834642, MDP0000229006, MDP0000373256, MDP0000166111, MDP0000244436, MDP0000708634, MDP0000180995, MDP0000561662, MDP0000160704, MDP0000153053, MDP0000290476, MDP0000225838, MDP0000147914, MDP0000291593, MDP0000602198, MDP0000286224, MDP0000327390, MDP0000241469, MDP0000023799, MDP0000173505, MDP0000171730,
MDP0000274031, MDP0000145761, MDP0000232410, MDP0000240766, MDP0000259640, MDP0000265345, MDP0000311294, MDP0000219110, MDP0000187224, MDP0000551876, MDP0000461299, MDP0000252740, MDP0000398931, MDP0000193748, MDP0000249107, MDP0000172803, MDP0000460358, MDP0000930907, MDP0000354431, MDP0000185022, MDP0000129787, MDP0000120490, MDP0000251316, MDP0000254471, MDP0000700350,
MDP0000140682, MDP0000793896, MDP0000682858, MDP0000268452, MDP0000254933, MDP0000327545, MDP0000464598, MDP0000300953, MDP0000193642, MDP0000811202, MDP0000314373, MDP0000021756, MDP0000264361, MDP0000200497, MDP0000212803, MDP0000676985, MDP0000161253, MDP0000396775, MDP0000480031, MDP0000858266, MDP0000887913, MDP0000263999, MDP0000229030, MDP0000201006, MDP0000871371,
MDP0000235417, MDP0000174981, MDP0000372490, MDP0000197531, MDP0000213112, MDP0000260423, MDP0000489011, MDP0000188613, MDP0000257732, MDP0000153306, MDP0000505168, MDP0000802622, MDP0000628197, MDP0000274003, MDP0000560630, MDP0000266087, MDP0000306712, MDP0000241792, MDP0000373103, MDP0000213969, MDP0000713635, MDP0000310271, MDP0000360170, MDP0000582810, MDP0000636541,
MDP0000251424, MDP0000234557, MDP0000248777, MDP0000132870, MDP0000197348, MDP0000208975, MDP0000120948, MDP0000194463, MDP0000273124, MDP0000239614, MDP0000264824, MDP0000175066, MDP0000354462, MDP0000300938, MDP0000766072, MDP0000172863, MDP0000319235, MDP0000134679, MDP0000164941, MDP0000240539, MDP0000128624, MDP0000307117, MDP0000165364, MDP0000181535, MDP0000168238,
MDP0000251546, MDP0000311349, MDP0000234881, MDP0000943147, MDP0000136236, MDP0000863147, MDP0000370361, MDP0000289556, MDP0000195576, MDP0000175305, MDP0000541780, MDP0000178641, MDP0000202697, MDP0000313716, MDP0000354160, MDP0000737199, MDP0000341438, MDP0000577836, MDP0000258114, MDP0000566450, MDP0000321445, MDP0000318352, MDP0000342186, MDP0000133779, MDP0000598443,
MDP0000220684, MDP0000670900, MDP0000308565, MDP0000674580, MDP0000293130, MDP0000274260, MDP0000539579, MDP0000152807, MDP0000169485, MDP0000891902, MDP0000291574, MDP0000259059, MDP0000227346, MDP0000155522, MDP0000163467, MDP0000099046, MDP0000210939, MDP0000386970, MDP0000242152, MDP0000140106, MDP0000322419, MDP0000748479, MDP0000279487, MDP0000260550, MDP0000286322,
MDP0000172471, MDP0000469520, MDP0000148840, MDP0000205080, MDP0000578243, MDP0000161703, MDP0000217860, MDP0000554054, MDP0000343630, MDP0000509245, MDP0000407711, MDP0000185183, MDP0000208913, MDP0000200231, MDP0000843033, MDP0000149676, MDP0000874742, MDP0000027925, MDP0000264661, MDP0000306342, MDP0000308321, MDP0000336563, MDP0000194113, MDP0000279567, MDP0000175999,
MDP0000898597, MDP0000315361, MDP0000561838, MDP0000251983, MDP0000316511, MDP0000268936, MDP0000494273, MDP0000279715, MDP0000487738, MDP0000178270, MDP0000461691, MDP0000156082, MDP0000193822, MDP0000306385, MDP0000216826, MDP0000301056, MDP0000939108, MDP0000156100, MDP0000303625, MDP0000249932, MDP0000332383, MDP0000243538, MDP0000239503, MDP0000278555, MDP0000200132,
MDP0000179793, MDP0000739210, MDP0000161846, MDP0000175555, MDP0000278433, MDP0000306870, MDP0000181662, MDP0000303971, MDP0000192638, MDP0000242420, MDP0000228175, MDP0000123429, MDP0000589608, MDP0000149513, MDP0000214969, MDP0000295990, MDP0000159656, MDP0000784121, MDP0000200098, MDP0000290365, MDP0000868649, MDP0000234503, MDP0000821677, MDP0000467113, MDP0000597190,
MDP0000192297, MDP0000321774, MDP0000190403, MDP0000224169, MDP0000230636, MDP0000694397, MDP0000768821, MDP0000471588, MDP0000241291, MDP0000287520, MDP0000255235, MDP0000158801, MDP0000695501, MDP0000280877, MDP0000149863, MDP0000167288, MDP0000140798, MDP0000772371, MDP0000731166, MDP0000301034, MDP0000145991, MDP0000604493, MDP0000168547, MDP0000291995, MDP0000851478,
MDP0000262473, MDP0000238689, MDP0000156509, MDP0000157111, MDP0000932712, MDP0000412417, MDP0000283672, MDP0000319911, MDP0000280025, MDP0000186765, MDP0000900067, MDP0000257797, MDP0000469141, MDP0000560696, MDP0000143406, MDP0000187334, MDP0000537562, MDP0000489242, MDP0000232706, MDP0000200718, MDP0000140112, MDP0000182262, MDP0000230214, MDP0000214843, MDP0000898442,
MDP0000440066, MDP0000274925, MDP0000247514, MDP0000241954, MDP0000179251, MDP0000310867, MDP0000316192, MDP0000334586, MDP0000171955, MDP0000226868, MDP0000950057, MDP0000785413, MDP0000208843, MDP0000177032, MDP0000224812, MDP0000273754, MDP0000293711, MDP0000295938, MDP0000225335, MDP0000192797, MDP0000224607, MDP0000147635, MDP0000138307, MDP0000572170, MDP0000159933,
MDP0000127015, MDP0000185360, MDP0000431281, MDP0000267933, MDP0000236306, MDP0000249342, MDP0000195980, MDP0000250214, MDP0000294810, MDP0000235384, MDP0000184300, MDP0000178493, MDP0000297576, MDP0000394728, MDP0000949412, MDP0000085889, MDP0000177804, MDP0000329846, MDP0000198955, MDP0000785544, MDP0000297581, MDP0000225980, MDP0000131577, MDP0000281501, MDP0000226063,
MDP0000139755, MDP0000257928, MDP0000244493, MDP0000260408, MDP0000208337, MDP0000202050, MDP0000065186, MDP0000271968, MDP0000588546, MDP0000260864, MDP0000278185, MDP0000750374, MDP0000367345, MDP0000257184, MDP0000232292, MDP0000826600, MDP0000149018, MDP0000167212, MDP0000530198, MDP0000647930, MDP0000176409, MDP0000271231, MDP0000292556, MDP0000121822, MDP0000150099,
MDP0000123251, MDP0000474161, MDP0000202123, MDP0000187670, MDP0000186322, MDP0000259388, MDP0000624964, MDP0000135280, MDP0000927973, MDP0000321007, MDP0000383515, MDP0000240313, MDP0000772001, MDP0000451242, MDP0000221510, MDP0000215780, MDP0000282006, MDP0000278218, MDP0000228140, MDP0000122007, MDP0000889406, MDP0000762736, MDP0000321410, MDP0000516194, MDP0000564069,
MDP0000282628, MDP0000158387, MDP0000670560, MDP0000310024, MDP0000275916, MDP0000233401, MDP0000263209, MDP0000184106, MDP0000257669, MDP0000186646, MDP0000120802, MDP0000209276, MDP0000408247, MDP0000133528, MDP0000201632, MDP0000895343, MDP0000267317, MDP0000276894, MDP0000253074, MDP0000201872, MDP0000261863, MDP0000254356, MDP0000242611, MDP0000286538, MDP0000242900,
MDP0000654089, MDP0000309461, MDP0000464941, MDP0000581903, MDP0000222668, MDP0000193524, MDP0000240778, MDP0000850015, MDP0000334585, MDP0000944398, MDP0000736236, MDP0000250310, MDP0000181570, MDP0000750102, MDP0000859711, MDP0000173395, MDP0000303662, MDP0000237668, MDP0000243152, MDP0000316607, MDP0000262871, MDP0000291598, MDP0000709729, MDP0000894895, MDP0000382588,
MDP0000408508, MDP0000280075, MDP0000135062, MDP0000224162, MDP0000208072, MDP0000203941, MDP0000190678, MDP0000128351, MDP0000193481, MDP0000174368, MDP0000212901, MDP0000262987, MDP0000120660, MDP0000265187, MDP0000492524, MDP0000308194, MDP0000306640, MDP0000158436, MDP0000238262, MDP0000255694, MDP0000244571, MDP0000552995, MDP0000162194, MDP0000716081, MDP0000358416,
MDP0000189932, MDP0000204356, MDP0000731123, MDP0000262955, MDP0000141653, MDP0000299828, MDP0000687154, MDP0000126323, MDP0000314866, MDP0000119871, MDP0000229001, MDP0000148376, MDP0000275961, MDP0000195974, MDP0000283359, MDP0000179769, MDP0000904421, MDP0000701272, MDP0000300101, MDP0000122847, MDP0000119597, MDP0000609019, MDP0000206692, MDP0000132583, MDP0000398623,
MDP0000848538, MDP0000127117, MDP0000162786, MDP0000213147, MDP0000462997, MDP0000259940, MDP0000178042, MDP0000175352, MDP0000137231, MDP0000343351, MDP0000297702, MDP0000256447, MDP0000320888, MDP0000251967, MDP0000263016, MDP0000924199, MDP0000827881, MDP0000129361, MDP0000135668, MDP0000260519, MDP0000086566, MDP0000268649, MDP0000158457, MDP0000239505, MDP0000270186,
MDP0000212682, MDP0000636504, MDP0000252855, MDP0000124406, MDP0000275532, MDP0000491872, MDP0000178249, MDP0000524677, MDP0000147563, MDP0000554377, MDP0000888529, MDP0000147834, MDP0000596988, MDP0000189952, MDP0000176966, MDP0000277149, MDP0000255900, MDP0000287585, MDP0000785412, MDP0000464900, MDP0000169820, MDP0000602947, MDP0000323049, MDP0000245330, MDP0000120430,
MDP0000123998, MDP0000908881, MDP0000682953, MDP0000301909, MDP0000267752, MDP0000150996, MDP0000610716, MDP0000937662, MDP0000182749, MDP0000361141, MDP0000264879, MDP0000218945, MDP0000248961, MDP0000321850, MDP0000209929, MDP0000614098, MDP0000138963, MDP0000169071, MDP0000166993, MDP0000870881, MDP0000094058, MDP0000251173, MDP0000237864, MDP0000839748, MDP0000239152,
MDP0000252552, MDP0000143024, MDP0000855334, MDP0000316800, MDP0000179365, MDP0000344850, MDP0000258566, MDP0000493719, MDP0000293613, MDP0000699888, MDP0000136104, MDP0000277095, MDP0000281079, MDP0000426372, MDP0000568222, MDP0000139731, MDP0000127498, MDP0000513437, MDP0000722229, MDP0000305861, MDP0000287755, MDP0000236726, MDP0000202145, MDP0000674982, MDP0000730881,
MDP0000163970, MDP0000561057, MDP0000149322, MDP0000192468, MDP0000925168, MDP0000289918, MDP0000785438, MDP0000596598, MDP0000158877, MDP0000201157, MDP0000268690, MDP0000274714, MDP0000269358, MDP0000145752, MDP0000592376, MDP0000290119, MDP0000046158, MDP0000454898, MDP0000245846, MDP0000201766, MDP0000237202, MDP0000122651, MDP0000281526, MDP0000328419, MDP0000176441,
MDP0000291081, MDP0000363904, MDP0000225141, MDP0000272612, MDP0000158888, MDP0000173856, MDP0000837764, MDP0000310338, MDP0000866638, MDP0000906161, MDP0000245341, MDP0000513876, MDP0000929144, MDP0000228733, MDP0000142835, MDP0000241187, MDP0000124047, MDP0000174103, MDP0000311469, MDP0000134259, MDP0000315507, MDP0000143458, MDP0000314078, MDP0000193151, MDP0000256052,
MDP0000140963, MDP0000321880, MDP0000260646, MDP0000304469, MDP0000233405, MDP0000236651, MDP0000147266, MDP0000294563, MDP0000653461, MDP0000272752, MDP0000727169, MDP0000461015, MDP0000211187, MDP0000181802, MDP0000166138, MDP0000575567, MDP0000201154, MDP0000290646, MDP0000149801, MDP0000823145, MDP0000212684, MDP0000337971, MDP0000185324, MDP0000922654, MDP0000321879,
MDP0000844205, MDP0000222318, MDP0000168129, MDP0000129163, MDP0000924923, MDP0000160924, MDP0000188077, MDP0000254859, MDP0000916573, MDP0000258032, MDP0000166476, MDP0000287865, MDP0000150650, MDP0000155675, MDP0000196474, MDP0000263230, MDP0000291317, MDP0000853638, MDP0000488182, MDP0000004417, MDP0000269694, MDP0000302761, MDP0000414207, MDP0000139211, MDP0000316839,
MDP0000308148, MDP0000283994, MDP0000595447, MDP0000244853, MDP0000193810, MDP0000304892, MDP0000126842, MDP0000688645, MDP0000255931, MDP0000942678, MDP0000165481, MDP0000656929, MDP0000266650, MDP0000173769, MDP0000121035, MDP0000308745, MDP0000692823, MDP0000346969, MDP0000272525, MDP0000330139, MDP0000174949, MDP0000188258, MDP0000157081, MDP0000205274, MDP0000478512,
MDP0000244793, MDP0000206264, MDP0000624773, MDP0000119856, MDP0000255503, MDP0000626065, MDP0000186200, MDP0000246926, MDP0000755364, MDP0000215635, MDP0000534723, MDP0000723275, MDP0000364206, MDP0000185881, MDP0000273872, MDP0000506415, MDP0000194538, MDP0000288440, MDP0000203818, MDP0000379288, MDP0000355257, MDP0000172476, MDP0000536759, MDP0000140177, MDP0000138887,
MDP0000129192, MDP0000278885, MDP0000288239, MDP0000271690, MDP0000282726, MDP0000679993, MDP0000372460, MDP0000143015, MDP0000302293, MDP0000272852, MDP0000149354, MDP0000743449, MDP0000585915, MDP0000216381, MDP0000265989, MDP0000188767, MDP0000515865, MDP0000192850, MDP0000715817, MDP0000218729, MDP0000315289, MDP0000245414, MDP0000136674, MDP0000409454, MDP0000166937,
MDP0000152574, MDP0000154128, MDP0000257992, MDP0000259991, MDP0000299795, MDP0000288411, MDP0000265085, MDP0000277889, MDP0000265719, MDP0000129970, MDP0000083035, MDP0000274435, MDP0000317475, MDP0000258055, MDP0000196515, MDP0000618921, MDP0000283839, MDP0000189828, MDP0000831518, MDP0000280093, MDP0000211143, MDP0000260328, MDP0000138651, MDP0000121901, MDP0000337138,
MDP0000256090, MDP0000262534, MDP0000352658, MDP0000570344, MDP0000165104, MDP0000916854, MDP0000715138, MDP0000299756, MDP0000326951, MDP0000178482, MDP0000202258, MDP0000136194, MDP0000120830, MDP0000235778, MDP0000195207, MDP0000139962, MDP0000295637, MDP0000744832, MDP0000387146, MDP0000228065, MDP0000298335, MDP0000137383, MDP0000948404, MDP0000690229, MDP0000207588,
MDP0000152520, MDP0000259511, MDP0000763092, MDP0000306424, MDP0000121883, MDP0000386580, MDP0000266305, MDP0000253995, MDP0000643282, MDP0000292449, MDP0000798289, MDP0000154467, MDP0000271556, MDP0000580653, MDP0000736077, MDP0000183933, MDP0000145760, MDP0000058172, MDP0000148548, MDP0000475472, MDP0000652683, MDP0000312335, MDP0000758177, MDP0000343864, MDP0000225910,
MDP0000232035, MDP0000298429, MDP0000564469, MDP0000316345, MDP0000268829, MDP0000342671, MDP0000322577, MDP0000654274, MDP0000235973, MDP0000269740, MDP0000232030, MDP0000562891, MDP0000772420, MDP0000204702, MDP0000487529, MDP0000947249, MDP0000147571, MDP0000203919, MDP0000853832, MDP0000797401, MDP0000158667, MDP0000169750, MDP0000185304, MDP0000157712, MDP0000848736,
MDP0000162391, MDP0000623346, MDP0000237304, MDP0000216281, MDP0000266102, MDP0000318001, MDP0000194870, MDP0000291481, MDP0000487877, MDP0000199262, MDP0000314575, MDP0000252209, MDP0000265271, MDP0000728433, MDP0000361608, MDP0000273409, MDP0000780622, MDP0000795548, MDP0000314303, MDP0000218946, MDP0000346219, MDP0000221523, MDP0000176892, MDP0000129882, MDP0000197339,
MDP0000820365, MDP0000179423, MDP0000542539, MDP0000126807, MDP0000292400, MDP0000185454, MDP0000352857, MDP0000244258, MDP0000256210, MDP0000146088, MDP0000366457, MDP0000123709, MDP0000144266, MDP0000202256, MDP0000494995, MDP0000319195, MDP0000213531, MDP0000141881, MDP0000717906, MDP0000250547, MDP0000460288, MDP0000171509, MDP0000527034, MDP0000134441, MDP0000805630,
MDP0000160020, MDP0000584172, MDP0000256171, MDP0000214236, MDP0000246192, MDP0000920535, MDP0000128951, MDP0000591990, MDP0000204573, MDP0000196937, MDP0000292369, MDP0000294856, MDP0000282995, MDP0000312220, MDP0000322173, MDP0000594490, MDP0000147137, MDP0000145724, MDP0000655361, MDP0000206144, MDP0000825070, MDP0000281695, MDP0000420150, MDP0000215466, MDP0000348293

Regulon: MDP0000147009 targets
